3-deoxy-D-manno-octulosonate biosynthesis in Mesorhizobium australicum WSM2073

Class: Carbohydrate biosynthesis. Proteins placed by automatic annotation (unreviewed entries).

Sub-pathway: 3-deoxy-D-manno-octulosonate from D-ribulose 5-phosphate
Step 2 of 3: 3-deoxy-8-phosphooctulonate synthase (EC 2.5.1.55). Genes: kdsA (Mesau_04186, L0KR97)
  D-arabinose 5-phosphate + phosphoenolpyruvate + H2O = 3-deoxy-alpha-D-manno-2-octulosonate-8-phosphate + phosphate [RHEA:14053]
